Brucella suis QH05
==================

Carbohydrate-active enzymes of this genome, by CAZy family (locus or protein name [GenBank protein]).
Taxonomy ID: 29461
Lineage: cellular organisms; Bacteria; Pseudomonadati; Pseudomonadota; Alphaproteobacteria; Hyphomicrobiales; Brucellaceae; Brucella/Ochrobactrum group; Brucella; Brucella melitensis group
Glycoside Hydrolases (GH) in 20 proteins; GlycosylTransferases (GT) in 34 proteins; Carbohydrate Esterases (CE) in 3 proteins; Carbohydrate-Binding Modules (CBM) in 2 proteins

GH3
  CS875_04375 [ATQ51935.1]
GH23
  CS875_07525 [ATQ52479.1]
  CS875_07170 [ATQ52421.1]
  CS875_03210 [ATQ51721.1]
  CS875_00355 [ATQ51227.1]
GH25
  CS875_12885 [ATQ53561.1]
  CS875_07190 [ATQ52425.1]
GH26
  CS875_13165 [ATQ53612.1]
GH102
  CS875_10270 [ATQ52950.1]
GH103
  CS875_10865 [ATQ53210.1]
  CS875_00170 [ATQ51191.1]
  CS875_09030 [ATQ52729.1]
GH108
  CS875_04915 [ATQ52028.1]
  CS875_04255 [ATQ51913.1]
GH140
  CS875_12630 [ATQ53515.1]
GHnc
  CS875_16150 [ATQ54118.1]
  CS875_06020 [ATQ52216.1]
  CS875_10860 [ATQ53209.1]
GT2
  CS875_13150 [ATQ53609.1]
  CS875_11175 [ATQ53261.1]
  CS875_01515 [ATQ51422.1]
  CS875_04650 [ATQ51984.1]
  CS875_12610 [ATQ53512.1]
  CS875_12590 [ATQ53508.1]
  CS875_11040 [ATQ53237.1]
GT4
  CS875_03895 (fragment) [ATQ51847.1]
  CS875_07475 [ATQ52470.1]
  CS875_12560 [ATQ53502.1]
  CS875_02710 [ATQ51632.1]
  CS875_04905 [ATQ52026.1]
  CS875_12545 (fragment) [ATQ53499.1]
  CS875_02660 [ATQ51625.1]
  CS875_12620 [ATQ53514.1]
  CS875_12550 (fragment) [ATQ53500.1]
  CS875_12555 [ATQ53501.1]
GT19
  CS875_05770 [ATQ52169.1]
GT25
  CS875_01635 [ATQ51443.1]
  CS875_07980 [ATQ52557.1]
GT25+GT121
  CS875_03090 [ATQ51700.1]
GT26
  CS875_11030 [ATQ53235.1]
GT28
  CS875_07110 (MurG) [ATQ52410.1]
GT30
  CS875_11560 [ATQ53325.1]
GT32
  CS875_05595 [ATQ52135.1]
GT51
  CS875_04560 [ATQ51968.1]
  CS875_08800 [ATQ52694.1]
  CS875_00610 [ATQ51269.1]
  CS875_02935 [ATQ51671.1]
GT84+GH189+GH94
  CS875_00580 [ATQ51264.1]
GT119
  CS875_07115 (FtsW) [ATQ52411.1]
GTnc
  CS875_01960 [ATQ51499.1]
  CS875_04900 [ATQ52025.1]
CE4
  CS875_01760 [ATQ51464.1]
CE9
  CS875_14985 (NagA) [ATQ53915.1]
CE11
  CS875_07075 [ATQ52403.1]
CBM50
  CS875_02215 [ATQ51544.1]
  CS875_04425 [ATQ51944.1]